RNA processing > pre-mRNA splicing > U6-associated LSm accessory ribonucleoprotein complex > component LSm3
Coffea canephora, MapMan bin assignment (PLAZA 5.0)

Identifier: 16.2.3.3
Parent bin: RNA processing > pre-mRNA splicing > U6-associated LSm accessory ribonucleoprotein complex

Genes assigned to this bin (1):
- Cc10_g14760
